GPR15
Organism: Callithrix jacchus

Ligands in cell-cell communication lists:
- C10orf99: listed by ConnectomeDB2025; inferred from the human pair; PMID 38918398, 40394646